A KEGG organism pathway
Organism: Streptomyces platensis (Prokaryotes > Bacteria > Actinomycetota > Streptomyces)
The steps and any description are KEGG's general ones. This genome's genes are matched to them by orthology.
Only part of this genome's gene assignments is listed here.

## Reactions
- Squalene <=> Diploptene (R07322, EC 5.4.99.17). Catalysed by squalene-hopene/tetraprenyl-beta-curcumene cyclase: CP981_01965, shc (CP981_32445).
- Squalene => Diplopterol. Squalene + H2O <=> Diplopterol (R07323, EC 4.2.1.129). Catalysed by squalene-hopene/tetraprenyl-beta-curcumene cyclase: CP981_01965, shc.
- trans,trans-Farnesyl diphosphate => Pentalenene. trans,trans-Farnesyl diphosphate <=> Pentalenene + Diphosphate (R02305, EC 4.2.3.7). Catalysed by pentalenene synthase: CP981_00105.
- trans,trans-Farnesyl diphosphate => (1E,4S,5E,7R)-Germacra-1(10),5-dien-11-ol. trans,trans-Farnesyl diphosphate + H2O <=> (1E,4S,5E,7R)-Germacra-1(10),5-dien-11-ol + Diphosphate (R07647, EC 4.2.3.22). Catalysed by germacradienol/geosmin synthase: CP981_20875.
- (1E,4S,5E,7R)-Germacra-1(10),5-dien-11-ol => Geosmin. (1E,4S,5E,7R)-Germacra-1(10),5-dien-11-ol + H2O <=> Geosmin + Acetone (R09487, EC 4.1.99.16). Catalysed by germacradienol/geosmin synthase: CP981_20875.
- trans,trans-Farnesyl diphosphate => (-)-Germacrene D. trans,trans-Farnesyl diphosphate <=> (-)-Germacrene D + Diphosphate (R07648, EC 4.2.3.75). Catalysed by germacradienol/geosmin synthase: CP981_20875.

The pathway described above: Sesquiterpenoid and triterpenoid biosynthesis - Streptomyces platensis
KEGG pathway spla00909
Class: Metabolism > Metabolism of terpenoids and polyketides

Sesquiterpenoids (C15 terpenoids) are a group of terpenoids consisting of three isoprene units. They are derive from farnesyl diphosphate (FPP) and can be cyclized to produce various skeletal structures. Sesquiterpenoid biosynthesis begins with the loss of diphosphate from FPP under the action of sesquiterpene synthesis enzymes, generating an allylic cation that is highly susceptible to intramolecular attacks. Cyclization of the farnesyl cation may take place onto either of the remaining double bonds with the result that 6-, 10-, or 11-membered rings may be formed. Many sesquiterpenoids have been isolated from plants, fungi, marine organisms, and Streptomyces species. This map shows a few examples of acyclic and cyclic sesquiterpenoids.
